L-homocysteine biosynthesis in Microbacterium marinum

Class: Amino-acid biosynthesis. Proteins placed by automatic annotation (unreviewed entries).

Sub-pathway: L-homocysteine from S-adenosyl-L-homocysteine
Step 1 of 1: adenosylhomocysteinase (EC 3.13.2.1). Genes: ahcY (BKA24_001074, A0A7W7FIH7)
  S-adenosyl-L-homocysteine + H2O = L-homocysteine + adenosine [RHEA:21708]
